7,8-dihydroneopterin triphosphate biosynthesis in Leptospira congkakensis

Class: Cofactor biosynthesis. Proteins placed by automatic annotation (unreviewed entries).

Sub-pathway: 7,8-dihydroneopterin triphosphate from GTP
Step 1 of 1: GTP cyclohydrolase I (EC 3.5.4.16). Genes: folE (EHQ69_04955, A0A4Z1A9R5)
  GTP + H2O = 7,8-dihydroneopterin 3'-triphosphate + formate + H(+) [RHEA:17473]
